Protein modification > phosphorylation > CAMK protein kinase superfamily > protein kinase (CDPK)
Physcomitrium patens, MapMan bin assignment (MapMan store resource 542)

Identifier: 18.4.5.4
Parent bin: Protein modification > phosphorylation > CAMK protein kinase superfamily

Genes assigned to this bin (25):
- pp3c7_22710v3.1
- pp3c8_690v3.1
- pp3c23_18930v3.1
- pp3c15_3590v3.1
- pp3c7_25180v3.1
- pp3c9_21410v3.1
- pp3c11_5820v3.1
- pp3c17_2480v3.1
- pp3c12_190v3.1
- pp3c20_12010v3.1
- pp3c20_4100v3.1
- pp3c23_18880v3.1
- pp3c20_4170v3.1
- pp3c6_50v3.1
- pp3c11_25550v3.1
- pp3c11_5760v3.1
- pp3c12_21880v3.1
- pp3c9_4620v3.1
- pp3c11_4640v3.1
- pp3c12_21850v3.1
- pp3c15_5120v3.1
- pp3c4_7390v3.1
- pp3c7_22440v3.1
- pp3c9_5860v3.1
- pp3c3_37890v3.1
